Organism: Micromonospora auratinigra. Proteins placed by automatic annotation (unreviewed entries).

Other members. Genes: GA0070611_5266 (A0A1A9A5A0)

Pathway: protein glycosylation (protein modification) in Micromonospora auratinigra.
